cob(II)yrinate a,c-diamide biosynthesis II (late cobalt incorporation) in Corynebacterium pseudopelargi
Subsystem of Corynebacterium-Pseudopelargi (paromita98/RECONSTRUCTION-OF-GENOME-SCALE-METABOLIC-MODEL), a genome-scale metabolic model of Corynebacterium pseudopelargi. It holds 19 reactions and 3 genes.

reaction | equation | compartment | EC | gene rule | PMID
precorrin-6Y:NADP+ oxidoreductase | NADP + Precorrin 6B <=> H+ + NADPH + Precorrin 6A | cytosol | 1.3.1.54 | - | -
Precorrin 5 <=> Precorrin 6X | 2 H+ + Acetate + S-Adenosyl-homocysteine + Precorrin 6A => H2O + S-Adenosyl-L-methionine + Precorrin 5 | cytosol | 2.1.1.152 | - | -
S-Adenosyl-L-methionine:uroporphyrin-III C-methyltransferase | 2 S-Adenosyl-L-methionine + UroporphyrinogenIII <=> H+ + 2 S-Adenosyl-homocysteine + Precorrin 2 | cytosol | 2.1.1.107 | - | -
S-Adenosyl-L-methionine:precorrin-4 C20-methyltransferase | S-Adenosyl-L-methionine + Precorrin 2 <=> H+ + S-Adenosyl-homocysteine + Precorrin 3A | cytosol | 2.1.1.130 | - | -
S-Adenosyl-L-methionine:1-precorrin-6Y C5,15-methyltransferase (C-12-decarboxylating) | 2 S-Adenosyl-L-methionine + Precorrin 6B <=> 2 H+ + CO2 + 2 S-Adenosyl-homocysteine + Precorrin 8 | cytosol | 2.1.1.132 | NZ_CP033898_1_1219435_1220616 | -
S-Adenosyl-L-methionine:precorrin-3B C17-methyltransferase | S-Adenosyl-L-methionine + Precorrin 3B <=> 2 H+ + S-Adenosyl-homocysteine + Precorrin 4 | cytosol | 2.1.1.131 | - | -
S-adenosyl-L-methionine:precorrin-4 C11 methyltransferase | S-Adenosyl-L-methionine + Precorrin 4 <=> H+ + S-Adenosyl-homocysteine + Precorrin 5 | cytosol | 2.1.1.133 | NZ_CP033898_1_1220643_1221374 | -
precorrin-3B C17-methyltransferase | S-Adenosyl-L-methionine + Cobalt-precorrin 3 <=> S-Adenosyl-homocysteine + Cobalt-precorrin 4 | cytosol | 2.1.1.131 | - | -
precorrin-6Y C5,15-methyltransferase (decarboxylating) | 2 S-Adenosyl-L-methionine + Cobalt-precorrin 6B <=> H+ + CO2 + 2 S-Adenosyl-homocysteine + Cobalt-precorrin 8 | cytosol | 2.1.1.132 | NZ_CP033898_1_1219435_1220616 | -
S-adenosyl-L-methionine:uroporphyrinogen-III C-methyltransferase | S-Adenosyl-L-methionine + UroporphyrinogenIII <=> H+ + S-Adenosyl-homocysteine + Precorrin 1 | cytosol | 2.1.1.107 | - | -
S-adenosyl-L-methionine:precorrin-1 C-methyltransferase | S-Adenosyl-L-methionine + Precorrin 1 <=> S-Adenosyl-homocysteine + Precorrin 2 | cytosol | 2.1.1.107 | - | -
precorrin-8X methylmutase | Cobalt-precorrin 8 => Cobyrinate | cytosol | 5.4.99.61, 5.4.1.2 | - | -
cobalt-precorrin-4 methyltransferase | S-Adenosyl-L-methionine + Cobalt-precorrin 4 => H+ + S-Adenosyl-homocysteine + Cobalt-precorrin 5 | cytosol | 2.1.1.133 | NZ_CP033898_1_1220643_1221374 | -
Precorrin 8X 11,12-methylmutase | 3 H+ + Precorrin 8 <=> Hydrogenobyrinate | cytosol | 5.4.99.61, 5.4.1.2 | - | -
rxn06887 | 2 H2O + 2 ATP + 2 L-Glutamine + Hydrogenobyrinate => 2 Phosphate + 2 H+ + 2 ADP + 2 L-Glutamate + Hydrogenobyrinate diamide | cytosol | 6.3.5.9 | - | -
hydrogenobyrinic-acid-a,c-diamide:cobalt cobalt-ligase (ADP-forming) | H2O + ATP + Co2+ + Hydrogenobyrinate diamide <=> Phosphate + 5 H+ + ADP + Cob(II)yrinate diamide | cytosol | 6.6.1.2 | NZ_CP033898_1_1225836_1229435 | -
precorrin-3A,NADH:oxygen oxidoreductase (20-hydroxylating) | 2 H+ + O2 + NADH + Precorrin 3A => H2O + NAD + Precorrin 3B | cytosol | 1.14.13.83 | - | -
rxn07588 | S-Adenosyl-L-methionine + Cobalt-precorrin 6B => CO2 + S-Adenosyl-homocysteine + Cobalt-precorrin 7 | cytosol | 2.1.1.132 | NZ_CP033898_1_1219435_1220616 | -
precorrin-6A reductase | H+ + NADPH + Cobalt-precorrin 6 <=> NADP + Cobalt-precorrin 6B | cytosol | 1.3.1.54 | - | -

Genes: NZ_CP033898_1_1219435_1220616, NZ_CP033898_1_1220643_1221374, NZ_CP033898_1_1225836_1229435